Organism: Sphingomonas xanthus. Proteins placed by automatic annotation (unreviewed entries).

Member: glycine hydroxymethyltransferase (EC 2.1.2.1); D-alanine 2-hydroxymethyltransferase (EC 2.1.2.7). Genes: glyA (FMM02_09675, A0A516ITH0)
  (6R)-5,10-methylene-5,6,7,8-tetrahydrofolate + glycine + H2O = (6S)-5,6,7,8-tetrahydrofolate + L-serine [RHEA:15481]
  (6R)-5,10-methylene-5,6,7,8-tetrahydrofolate + D-alanine + H2O = 2-methylserine + (6S)-5,6,7,8-tetrahydrofolate [RHEA:10064]
Member: methylenetetrahydrofolate reductase (NADH) (EC 1.5.1.54); methylenetetrahydrofolate reductase [NAD(P)H] (EC 1.5.1.20). Genes: metF (FMM02_03550, A0A516IQE5)
  (6S)-5-methyl-5,6,7,8-tetrahydrofolate + NAD(+) = (6R)-5,10-methylene-5,6,7,8-tetrahydrofolate + NADH + H(+) [RHEA:19821]
Member: methylenetetrahydrofolate dehydrogenase (NADP(+)) (EC 1.5.1.5); methenyltetrahydrofolate cyclohydrolase (EC 3.5.4.9). Genes: folD (FMM02_05415, A0A516IRF0)
  (6R)-5,10-methylene-5,6,7,8-tetrahydrofolate + NADP(+) = (6R)-5,10-methenyltetrahydrofolate + NADPH [RHEA:22812]
  (6R)-5,10-methenyltetrahydrofolate + H2O = (6R)-10-formyltetrahydrofolate + H(+) [RHEA:23700]

Pathway: tetrahydrofolate interconversion (one-carbon metabolism) in Sphingomonas xanthus.
